GDP-L-fucose biosynthesis via de novo pathway in Carex littledalei

Class: Nucleotide-sugar biosynthesis. Proteins placed by automatic annotation (unreviewed entries).

Sub-pathway: GDP-L-fucose from GDP-alpha-D-mannose
Step 2 of 2: GDP-L-fucose synthase (EC 1.1.1.271). Genes: FCM35_KLT04956 (A0A833VK61)
  GDP-beta-L-fucose + NADP(+) = GDP-4-dehydro-alpha-D-rhamnose + NADPH + H(+) [RHEA:18885]
